Protein biosynthesis > organelle machinery > mitochondrial ribosome > large ribosomal subunit proteome > component mtRPL9
Erigeron canadensis, MapMan bin assignment (PLAZA 5.0)

Identifier: 17.7.1.1.9
Parent bin: Protein biosynthesis > organelle machinery > mitochondrial ribosome > large ribosomal subunit proteome

Genes assigned to this bin (1):
- ECA236G4645
